DNA replication - Catenovulum adriaticum
KEGG pathway catt03030
Organism: Catenovulum adriaticum (Prokaryotes > Bacteria > other Gammaproteobacteria > Catenovulum)
Projected from a reference pathway through KEGG orthologs, so not all of it need apply to this organism.
Class: Genetic Information Processing > Replication and repair

## Genes
OLW01_11470: 3'-5' exonuclease [K02342; EC 2.7.7.7]
dnaQ (OLW01_03850): DNA polymerase III subunit epsilon [K02342; EC 2.7.7.7]
dnaE (OLW01_16610): DNA polymerase III subunit alpha [K02337; EC 2.7.7.7]
OLW01_09665: DNA polymerase III subunit chi [K02339; EC 2.7.7.7]
dnaN (OLW01_00010): DNA polymerase III subunit beta [K02338; EC 2.7.7.7]
dnaB (OLW01_10070): replicative DNA helicase [K02314; EC 5.6.2.3]
dnaG (OLW01_09785): DNA primase [K02316; EC 2.7.7.101]
ssb (OLW01_00165): single-stranded DNA-binding protein [K03111]
rnhA (OLW01_03845): ribonuclease HI [K03469; EC 3.1.26.4]
rnhB (OLW01_16605): ribonuclease HII [K03470; EC 3.1.26.4]
polA (OLW01_00415): DNA polymerase I [K02335; EC 2.7.7.7]
ligA (OLW01_05435): NAD-dependent DNA ligase LigA [K01972; EC 6.5.1.2]
